Target: Zic2
Organism: Mus musculus (translated from human by orthology)
Evidence: text mining, prediction, high-throughput screens or automatic expansion of pathway diagrams; not curated as such by hand
Identifier: F8VPV3

Text-mined or predicted regulation:
Transcription factors without a cited paper, each regulates transcription of Zic2: Atf2, E2f6, Foxp2, Pcgf2, Sox9, Sp4 [ReMap, DoRothEA confidence D]; Ctcf, Egr1, Foxa1, Mitf, Prdm14, Stat1, Tfap2c [PAZAR, DoRothEA confidence D]; Znf263 [HOCOMOCO, PAZAR, DoRothEA confidence C]